# Amino sugar and nucleotide sugar metabolism - Calothrix sp. NIES-2098
KEGG pathway caln00520
Organism: Calothrix sp. NIES-2098 (Prokaryotes > Bacteria > Cyanobacteriota > Calothrix)
Projected from a reference pathway through KEGG orthologs, so not all of it need apply to this organism.
Class: Metabolism > Glycan biosynthesis and metabolism

UDP-MurNAc biosynthesis, Fru-6P => UDP-MurNAc (module M00995, complete in this genome)
Step 1: D-Fructose 6-phosphate => D-Glucosamine 6-phosphate. L-Glutamine + D-Fructose 6-phosphate <=> L-Glutamate + D-Glucosamine 6-phosphate (R00768, EC 2.6.1.16). Catalysed by glutamine---fructose-6-phosphate transaminase (isomerizing): NIES2098_64620.
Step 2: D-Glucosamine 6-phosphate <=> alpha-D-Glucosamine 1-phosphate. alpha-D-Glucosamine 1-phosphate <=> D-Glucosamine 6-phosphate (R02060, EC 5.4.2.10). Catalysed by phosphoglucosamine mutase: NIES2098_63200.
Step 3: alpha-D-Glucosamine 1-phosphate => N-Acetyl-alpha-D-glucosamine 1-phosphate. Acetyl-CoA + alpha-D-Glucosamine 1-phosphate <=> CoA + N-Acetyl-alpha-D-glucosamine 1-phosphate (R05332, EC 2.3.1.157). Catalysed by bifunctional UDP-N-acetylglucosamine pyrophosphorylase / glucosamine-1-phosphate N-acetyltransferase: NIES2098_51070.
Step 4: N-Acetyl-alpha-D-glucosamine 1-phosphate => UDP-N-acetyl-alpha-D-glucosamine. UTP + N-Acetyl-alpha-D-glucosamine 1-phosphate <=> Diphosphate + UDP-N-acetyl-alpha-D-glucosamine (R00416, EC 2.7.7.23). Catalysed by bifunctional UDP-N-acetylglucosamine pyrophosphorylase / glucosamine-1-phosphate N-acetyltransferase: NIES2098_51070.
Step 5: UDP-N-acetyl-alpha-D-glucosamine => UDP-N-acetyl-3-(1-carboxyvinyl)-D-glucosamine. Phosphoenolpyruvate + UDP-N-acetyl-alpha-D-glucosamine <=> UDP-N-acetyl-3-(1-carboxyvinyl)-D-glucosamine + Orthophosphate (R00660, EC 2.5.1.7). Catalysed by UDP-N-acetylglucosamine 1-carboxyvinyltransferase: NIES2098_15520.
Step 6: UDP-N-acetyl-3-(1-carboxyvinyl)-D-glucosamine => UDP-N-acetylmuramate. UDP-N-acetylmuramate + NAD+ <=> UDP-N-acetyl-3-(1-carboxyvinyl)-D-glucosamine + NADH + H+ (R03191, EC 1.3.1.98). Catalysed by UDP-N-acetylmuramate dehydrogenase: NIES2098_35400. Alternatively: UDP-N-acetylmuramate + NADP+ <=> UDP-N-acetyl-3-(1-carboxyvinyl)-D-glucosamine + NADPH + H+ (R03192, EC 1.3.1.98). Catalysed by UDP-N-acetylmuramate dehydrogenase: NIES2098_35400.

GDP-Man biosynthesis, Fru-6P => GDP-Man (module M01000, complete in this genome)
Step 1: D-Fructose 6-phosphate <=> D-Mannose 6-phosphate. D-Mannose 6-phosphate <=> D-Fructose 6-phosphate (R00772, EC 5.3.1.8). Catalysed by mannose-6-phosphate isomerase: NIES2098_46500, NIES2098_53670.
Step 2: D-Mannose 6-phosphate <=> D-Mannose 1-phosphate (R01818, EC 5.4.2.8). Catalysed by mannose-1-phosphate guanylyltransferase / phosphomannomutase: NIES2098_64970.
Step 3: D-Mannose 1-phosphate <=> GDP-mannose. GTP + D-Mannose 1-phosphate <=> Diphosphate + GDP-mannose (R00885, EC 2.7.7.13). Catalysed by mannose-1-phosphate guanylyltransferase: NIES2098_56430; mannose-1-phosphate guanylyltransferase: NIES2098_65640; mannose-1-phosphate guanylyltransferase / phosphomannomutase: NIES2098_64970.

UDP-Gal biosynthesis, Gal => UDP-Gal (module M00554, complete in this genome)
Step 1: alpha-D-Galactose => alpha-D-Galactose 1-phosphate. ATP + alpha-D-Galactose <=> ADP + alpha-D-Galactose 1-phosphate (R01092, EC 2.7.1.6). Catalysed by galactokinase: NIES2098_34890.
Step 2: alpha-D-Galactose 1-phosphate <=> UDP-alpha-D-galactose. UDP-glucose + alpha-D-Galactose 1-phosphate <=> D-Glucose 1-phosphate + UDP-alpha-D-galactose (R00955, EC 2.7.7.12). Catalysed by UDPglucose--hexose-1-phosphate uridylyltransferase: NIES2098_00170.

UDP-Galf biosynthesis, UDP-Glc => UDP-Galf (module M01004, complete in this genome)
Step 1: UDP-glucose <=> UDP-alpha-D-galactose (R00291, EC 5.1.3.2). Catalysed by UDP-glucose 4-epimerase: NIES2098_60720, NIES2098_63790, NIES2098_00090.
Step 2: UDP-alpha-D-galactose <=> UDP-alpha-D-galactofuranose (R00505, EC 5.4.99.9). Catalysed by UDP-galactopyranose mutase: NIES2098_00070.

UDP-Glc biosynthesis, Glc => UDP-Glc (module M00549, partly present)
Step 1: alpha-D-Glucose => alpha-D-Glucose 6-phosphate. ATP + alpha-D-Glucose <=> ADP + alpha-D-Glucose 6-phosphate (R01786, EC 2.7.1.2). Catalysed by glucokinase: NIES2098_09420; glucokinase: NIES2098_63330, NIES2098_70850. Alternatively: Polyphosphate + alpha-D-Glucose <=> Polyphosphate + alpha-D-Glucose 6-phosphate (R02189, EC 2.7.1.63). Catalysed by polyphosphate glucokinase: NIES2098_09940.
Step 2: alpha-D-Glucose 6-phosphate <=> D-Glucose 1-phosphate. Reaction R00959. No gene is listed for this step.
Step 3: D-Glucose 1-phosphate <=> UDP-glucose. UTP + D-Glucose 1-phosphate <=> Diphosphate + UDP-glucose (R00289, EC 2.7.7.9). Catalysed by UTP--glucose-1-phosphate uridylyltransferase: NIES2098_23880.

UDP-Xyl/L-Ara biosynthesis, UDP-Glc => UDP-Xyl => UDP-L-Ala (module M00997, partly present)
Step 1: UDP-glucose => UDP-glucuronate. UDP-glucose + H2O + 2 NAD+ <=> UDP-glucuronate + 2 NADH + 2 H+ (R00286, EC 1.1.1.22). Catalysed by UDPglucose 6-dehydrogenase: NIES2098_67290.
Step 2: UDP-glucuronate => UDP-D-xylose. UDP-glucuronate <=> UDP-D-xylose + CO2 (R01384, EC 4.1.1.35). Catalysed by UDP-glucuronate decarboxylase: NIES2098_67280.
Step 3: UDP-D-xylose <=> UDP-L-arabinose. Reaction R01473. No gene is listed for this step.

Further reactions
  1,6-Anhydro-N-acetyl-beta-muramate => N-Acetylmuramic acid 6-phosphate. ATP + 1,6-Anhydro-N-acetyl-beta-muramate + H2O <=> ADP + N-Acetylmuramic acid 6-phosphate (R12755, EC 2.7.1.170). Catalysed by anhydro-N-acetylmuramic acid kinase: NIES2098_14530.
  D-Glucosamine 6-phosphate => D-Fructose 6-phosphate. D-Glucosamine 6-phosphate + H2O <=> D-Fructose 6-phosphate + Ammonia (R00765, EC 3.5.99.6). Catalysed by glucosamine-6-phosphate deaminase: NIES2098_36130.
  UDP-N-acetyl-alpha-D-glucosamine <=> UDP-N-acetyl-D-mannosamine (R00420, EC 5.1.3.14). Catalysed by UDP-N-acetylglucosamine 2-epimerase (non-hydrolysing): NIES2098_57760.
  N-Acetyl-D-glucosamine <=> N-Acetyl-D-mannosamine (R01207, EC 5.1.3.8). Catalysed by N-acylglucosamine 2-epimerase: NIES2098_47090.
  N-Acetyl-D-mannosamine 6-phosphate <=> N-Acetyl-D-glucosamine 6-phosphate. N-Acetyl-D-glucosamine 6-phosphate <=> N-Acetyl-D-mannosamine 6-phosphate (R02087, EC 5.1.3.9). Catalysed by N-acylglucosamine-6-phosphate 2-epimerase: NIES2098_61090.
  N-Acetyl-D-glucosamine 6-phosphate => D-Glucosamine 6-phosphate. N-Acetyl-D-glucosamine 6-phosphate + H2O <=> D-Glucosamine 6-phosphate + Acetate (R02059, EC 3.5.1.25). Catalysed by N-acetylglucosamine-6-phosphate deacetylase: NIES2098_08480.
  Chitobiose => N-Acetyl-D-glucosamine. Chitobiose + H2O <=> 2 N-Acetyl-D-glucosamine (R00022, EC 3.2.1.52). Catalysed by beta-N-acetylhexosaminidase: NIES2098_62950.
  N-Acetylmuramic acid 6-phosphate <=> N-Acetyl-D-glucosamine 6-phosphate. (R)-Lactate + N-Acetyl-D-glucosamine 6-phosphate <=> N-Acetylmuramic acid 6-phosphate + H2O (R08555, EC 4.2.1.126). Catalysed by N-acetylmuramic acid 6-phosphate etherase: murQ (NIES2098_27180).
  alpha-D-Glucose 6-phosphate <=> beta-D-Fructose 6-phosphate (R02740, EC 5.3.1.9). Catalysed by glucose-6-phosphate isomerase: NIES2098_61340.
  alpha-D-Glucose 6-phosphate <=> D-Fructose 6-phosphate (R13199, EC 5.3.1.9). Catalysed by glucose-6-phosphate isomerase: NIES2098_61340.
  D-Glucose 1-phosphate <=> ADP-glucose. ATP + D-Glucose 1-phosphate <=> Diphosphate + ADP-glucose (R00948, EC 2.7.7.27). Catalysed by glucose-1-phosphate adenylyltransferase: glgC (NIES2098_58120).
  D-Glucose 1-phosphate <=> CDP-glucose. CTP + D-Glucose 1-phosphate <=> Diphosphate + CDP-glucose (R00956, EC 2.7.7.33). Catalysed by glucose-1-phosphate cytidylyltransferase: NIES2098_66370, NIES2098_66930, NIES2098_10830.
  UDP-glucose => UDP-6-sulfoquinovose. UDP-glucose + Sulfite <=> UDP-6-sulfoquinovose + H2O (R05775, EC 3.13.1.1). Catalysed by UDP-sulfoquinovose synthase: NIES2098_20970.
  UDP-L-arabinose <=> UDP-L-arabinofuranose (R09009, EC 5.4.99.9). Catalysed by UDP-galactopyranose mutase: NIES2098_00070.
  GDP-L-fucose <=> GDP-4-dehydro-6-deoxy-D-mannose. GDP-L-fucose + NADP+ <=> GDP-4-dehydro-6-deoxy-D-mannose + NADPH + H+ (R05692, EC 1.1.1.271). Catalysed by GDP-L-fucose synthase: NIES2098_60520.
  D-Fructose => D-Fructose 6-phosphate. ATP + D-Fructose <=> ADP + D-Fructose 6-phosphate (R00760, EC 2.7.1.4). Catalysed by fructokinase: NIES2098_19930.

Other genes on the map
  NIES2098_60530: GDP-mannose 4,6-dehydratase [K01711; EC 4.2.1.47]
  NIES2098_05450: NAD-dependent epimerase/dehydratase [K01711; EC 4.2.1.47]
  NIES2098_66950: DegT/DnrJ/EryC1/StrS aminotransferase family enzyme [K12452; EC 1.17.1.1]
  NIES2098_60640: NAD-dependent epimerase/dehydratase [K12454; EC 5.1.3.10]

Modules complete in this genome
  UDP-Gal biosynthesis, Gal => UDP-Gal (M00554)
  UDP-GlcNAc biosynthesis, prokaryotes, Fru-6P => UDP-GlcNAc (M00909)
  UDP-MurNAc biosynthesis, Fru-6P => UDP-MurNAc (M00995)
  UDP-Galf biosynthesis, UDP-Glc => UDP-Galf (M01004)
  GDP-Man biosynthesis, Fru-6P => GDP-Man (M01000)
